XMP biosynthesis via de novo pathway in Antarcticibacterium arcticum

Class: Purine metabolism. Proteins placed by automatic annotation (unreviewed entries).

Sub-pathway: XMP from IMP
Step 1 of 1: IMP dehydrogenase (EC 1.1.1.205). Genes: guaB (FK178_00645, A0A5B8YEK3)
  IMP + NAD(+) + H2O = XMP + NADH + H(+) [RHEA:11708]
